Translation factors in Methanolobus zinderi DSM 21339

Genome GCF_013388255.1 (Euryarchaeota); 14 of 21 orthologous groups present.

- SUI1, Translation initiation factor 1 (eIF-1/SUI1) (COG0023): HWN40_RS11825 (WP_176965921.1, 102 aa)
- Efp, Translation elongation factor P (EF-P)/translation initiation factor 5A (eIF-5A) (COG0231): HWN40_RS00410 (WP_176963908.1, 127 aa)
- InfA, Translation initiation factor IF-1 (COG0361): HWN40_RS07030 (WP_176966326.1, 112 aa)
- FusA, Translation elongation factor EF-G, a GTPase (COG0480): HWN40_RS03415 (WP_176964441.1, 730 aa)
- InfB, Translation initiation factor IF-2, a GTPase (COG0532): HWN40_RS08410 (WP_176965316.1, 591 aa)
- SUI2, Translation initiation factor 2, alpha subunit (eIF-2alpha) (COG1093): HWN40_RS02420 (WP_176964263.1, 266 aa)
- GCD2, Translation initiation factor 2B subunit, eIF-2B alpha/beta/delta family (COG1184): HWN40_RS00750 (WP_176963968.1, 306 aa)
- eRF1, Peptide chain release factor 1 (eRF1) (COG1503): HWN40_RS00830 (WP_176963983.1, 415 aa), HWN40_RS01075 (WP_176964024.1, 385 aa), HWN40_RS03570 (WP_176964468.1, 341 aa)
- GCD7, Translation initiation factor 2, beta subunit (eIF-2beta)/eIF-5 N-terminal domain (COG1601): HWN40_RS12245 (WP_176966000.1, 203 aa)
- TIF6, Translation initiation factor 6 (eIF-6) (COG1976): HWN40_RS05015 (WP_176964710.1, 216 aa)
- EFB1, Translation elongation factor EF-1beta (COG2092): HWN40_RS09615 (WP_176965529.1, 89 aa)
- SelB, Selenocysteine-specific translation elongation factor SelB (COG3276): HWN40_RS01250 (WP_176964058.1, 345 aa)
- TEF1, Translation elongation factor EF-1alpha (GTPase) (COG5256): HWN40_RS03410 (WP_176964440.1, 422 aa)
- GCD11, Translation initiation factor 2, gamma subunit (eIF-2gamma, GTPase) (COG5257): HWN40_RS03690 (WP_176964490.1, 408 aa)
Not found in this genome: TufA (COG0050), Pth (COG0193), PrfA (COG0216), Tsf (COG0264), InfC (COG0290), PrfB (COG1186), PrfC (COG4108)
